Organism: Durio zibethinus. Proteins placed by automatic annotation (unreviewed entries).

Sub-pathway: CTP from UDP
Step 2 of 2: CTP synthase (glutamine hydrolyzing) (EC 6.3.4.2). Genes: LOC111276093 (A0A6P5WNR3), LOC111283444 (A0A6P5XHT0), LOC111298861 (A0A6P5Z9W5), LOC111308497 (A0A6P6ACE8), LOC111314090 (A0A6P6B0Z5)
  UTP + L-glutamine + ATP + H2O = CTP + L-glutamate + ADP + phosphate + 2 H(+) [RHEA:26426]

Not placed at a step:
Other members. Genes: LOC111292466 (A0A6P5YJC1), LOC111294019 (A0A6P5YQT4), LOC111296814 (A0A6P5Z2R4), LOC111311767 (A0A6P6AQL2), LOC111316807 (A0A6P6BC61)

Pathway: CTP biosynthesis via de novo pathway (pyrimidine metabolism) in Durio zibethinus.
